Organism: Phyllostachys edulis
Source: MapMan bin assignment (PLAZA 5.0)

Component SF3A1 (2):
PH02Gene18470, PH02Gene42155

Component SF3A2 (2):
PH02Gene16629, PH02Gene03468

Component SF3A3 (2):
PH02Gene36460, PH02Gene45009

MapMan bin: RNA processing > pre-mRNA splicing > U2-type-intron-specific major spliceosome > U2 small nuclear ribonucleoprotein particle (snRNP) > splicing factor 3A complex
Identifier: 16.2.1.2.3
Parent bin: RNA processing > pre-mRNA splicing > U2-type-intron-specific major spliceosome > U2 small nuclear ribonucleoprotein particle (snRNP)
Child terms with annotated genes: RNA processing > pre-mRNA splicing > U2-type-intron-specific major spliceosome > U2 small nuclear ribonucleoprotein particle (snRNP) > splicing factor 3A complex > component SF3A1 (2); RNA processing > pre-mRNA splicing > U2-type-intron-specific major spliceosome > U2 small nuclear ribonucleoprotein particle (snRNP) > splicing factor 3A complex > component SF3A2 (2); RNA processing > pre-mRNA splicing > U2-type-intron-specific major spliceosome > U2 small nuclear ribonucleoprotein particle (snRNP) > splicing factor 3A complex > component SF3A3 (2)
